Organism: Salvia bowleyana
Source: MapMan bin assignment (PLAZA 5.0)

Genes assigned to this bin (8):
SalBow1G0946, SalBow1G1663, SalBow1G2878, SalBow1G3548, SalBow1G3689, SalBow1G6307, SalBow1G6727, SalBow8G3215

MapMan bin: Protein homeostasis > ubiquitin-proteasome system > 26S proteasome > 19S regulatory particle > non-ATPase components > regulatory component RPN6
Identifier: 19.2.5.2.2.5
Parent bin: Protein homeostasis > ubiquitin-proteasome system > 26S proteasome > 19S regulatory particle > non-ATPase components
